Organism: Rattus norvegicus (translated from human by orthology)
Evidence: text mining, prediction, high-throughput screens or automatic expansion of pathway diagrams; not curated as such by hand

Text-mined or predicted regulation:
- Transcription factors without a cited paper, each regulates transcription of [this gene product]: A0A8I5ZMQ8, Egr1, Ets1, Fos, Spi1 [PAZAR, DoRothEA confidence D]; A6JL60 [ENCODE-proximal]; Cebpz [ReMap, DoRothEA confidence D]

Target: Atp5mk
Identifier: Q9JJW3
Protein name: ATP synthase F(0) complex subunit k, mitochondrial